Organism: Phytophthora ramorum. Proteins placed by automatic annotation (unreviewed entries).

Other members. Genes: Phyra71995 (H3GA55), Phyra75572 (H3GHW1)

Pathway: protein neddylation (protein modification) in Phytophthora ramorum.
